# Protein biosynthesis > ribosome biogenesis > small ribosomal subunit (SSU) > SSU proteome > component RPS12

Organism: Trifolium pratense
Source: MapMan bin assignment (PLAZA 5.0)

Genes assigned to this bin (3):
- TPR.G18115
- TPR.G37329
- TPR.G38791

Identifier: 17.1.3.1.13
Parent bin: Protein biosynthesis > ribosome biogenesis > small ribosomal subunit (SSU) > SSU proteome
